Tryptophan metabolism in Erwinia rhapontici BIGb0435
Subsystem of AGORA2 Erwinia rhapontici BIGb0435, a genome-scale metabolic model of Erwinia rhapontici BIGb0435, version 2.01. It holds 10 reactions and 11 genes.

1. Acetyl Coenzyme A C-Acetyltransferase, EC 2.3.1.9
   2 Acetyl-CoA <=> Acetoacetyl-CoA + Coenzyme A  (cytosol)
   Genes: (Erwinia_rhapontici_BIGb0435__.RAST.CDS.4732 or Erwinia_rhapontici_BIGb0435__.RAST.CDS.1436 or Erwinia_rhapontici_BIGb0435__.RAST.CDS.1647 or Erwinia_rhapontici_BIGb0435__.RAST.CDS.446) or (Erwinia_rhapontici_BIGb0435__.RAST.CDS.446 or Erwinia_rhapontici_BIGb0435__.RAST.CDS.4732 or Erwinia_rhapontici_BIGb0435__.RAST.CDS.1647 or Erwinia_rhapontici_BIGb0435__.RAST.CDS.1436)

2. anthranilate synthase, EC 4.1.3.27
   chorismate + L-glutamine => anthranilate + L-glutamate + proton + Pyruvate  (cytosol)
   Genes: Erwinia_rhapontici_BIGb0435__.RAST.CDS.1119 and Erwinia_rhapontici_BIGb0435__.RAST.CDS.1118

3. anthranilate phosphoribosyltransferase, EC 2.4.2.18
   anthranilate + 5-Phospho-alpha-D-ribose 1-diphosphate => Diphosphate + N-(5-Phospho-D-ribosyl)anthranilate  (cytosol)
   Genes: Erwinia_rhapontici_BIGb0435__.RAST.CDS.1117

4. phosphoribosylanthranilate isomerase, EC 5.3.1.24
   N-(5-Phospho-D-ribosyl)anthranilate <=> 1-(2-Carboxyphenylamino)-1-deoxy-D-ribulose 5-phosphate  (cytosol)
   Genes: Erwinia_rhapontici_BIGb0435__.RAST.CDS.1116

5. indole-3-glycerol-phosphate synthase, EC 4.1.1.48
   1-(2-Carboxyphenylamino)-1-deoxy-D-ribulose 5-phosphate + proton => C-(3-Indolyl)-glycerol 3-phosphate + Carbon dioxide + Water  (cytosol)
   Genes: Erwinia_rhapontici_BIGb0435__.RAST.CDS.1116

6. tryptophan synthase (indoleglycerol phosphate), EC 4.2.1.20
   C-(3-Indolyl)-glycerol 3-phosphate + L-serine => Glyceraldehyde 3-phosphate + Water + L-tryptophan  (cytosol)
   Genes: Erwinia_rhapontici_BIGb0435__.RAST.CDS.1115 and Erwinia_rhapontici_BIGb0435__.RAST.CDS.1114

7. (1S,2R)-1-C-(indol-3-yl)glycerol 3-phosphate, EC 4.2.1.20
   C-(3-Indolyl)-glycerol 3-phosphate <=> Glyceraldehyde 3-phosphate + Indole  (cytosol)
   Genes: Erwinia_rhapontici_BIGb0435__.RAST.CDS.1114 and Erwinia_rhapontici_BIGb0435__.RAST.CDS.1115

8. tryptophan synthase (indole), EC 4.2.1.122, 4.2.1.20
   Indole + L-serine => Water + L-tryptophan  (cytosol)
   Genes: Erwinia_rhapontici_BIGb0435__.RAST.CDS.1115 and Erwinia_rhapontici_BIGb0435__.RAST.CDS.1114

9. L-Tryptophan Decarboxy-Lyase, EC 4.1.1.28
   proton + L-tryptophan => Carbon dioxide + Tryptamine  (cytosol)
   Genes: Erwinia_rhapontici_BIGb0435__.RAST.CDS.4718

10. anthranilate synthase 2, EC 4.1.3.27
   chorismate + Ammonium => anthranilate + Water + proton + Pyruvate  (cytosol)
   Genes: Erwinia_rhapontici_BIGb0435__.RAST.CDS.1119 and Erwinia_rhapontici_BIGb0435__.RAST.CDS.1118